A KEGG organism pathway
Organism: Enterobacter huaxiensis (Prokaryotes > Bacteria > Enterobacteria > Enterobacter)
The steps and any description are KEGG's general ones. This genome's genes are matched to them by orthology.

[Genes]
  recJ (D5067_0004275): single-stranded-DNA-specific exonuclease RecJ [K07462; EC 3.1.-.-]
  D5067_0021755: single-stranded DNA-binding protein SSB1 [K03111]
  recF (D5067_0000015): DNA replication/repair protein RecF [K03629]
  recO (D5067_0006095): DNA repair protein RecO [K03584]
  recR (D5067_0017550): recombination protein RecR [K06187]
  recA (D5067_0005250): recombinase RecA [K03553]
  polA (D5067_0023185): DNA polymerase I [K02335; EC 2.7.7.7]
  ruvA (D5067_0009300): Holliday junction branch migration protein RuvA [K03550]
  ruvB (D5067_0009305): Holliday junction branch migration DNA helicase RuvB [K03551; EC 5.6.2.4]
  ruvC (D5067_0009295): crossover junction endodeoxyribonuclease RuvC [K01159; EC 3.1.21.10]
  recG (D5067_0000545): ATP-dependent DNA helicase RecG [K03655; EC 5.6.2.4]
  recB (D5067_0004620): exodeoxyribonuclease V subunit beta [K03582; EC 3.1.11.5]
  recC (D5067_0004610): exodeoxyribonuclease V subunit gamma [K03583; EC 3.1.11.5]
  recD (D5067_0004625): exodeoxyribonuclease V subunit alpha [K03581; EC 3.1.11.5]
  dnaE (D5067_0018745): DNA polymerase III subunit alpha [K02337; EC 2.7.7.7]
  dnaN (D5067_0000010): DNA polymerase III subunit beta [K02338; EC 2.7.7.7]
  D5067_0017560: DNA polymerase III subunit gamma/tau [K02343; EC 2.7.7.7]
  holA (D5067_0016590): DNA polymerase III subunit delta [K02340; EC 2.7.7.7]
  holB (D5067_0014130): DNA polymerase III subunit delta' [K02341; EC 2.7.7.7]
  dnaQ (D5067_0018585): DNA polymerase III subunit epsilon [K02342; EC 2.7.7.7]
  D5067_0009385: DNA polymerase III subunit theta [K02345; EC 2.7.7.7]
  D5067_0023675: DNA polymerase III subunit theta [K02345; EC 2.7.7.7]
  holC (D5067_0002570): DNA polymerase III subunit chi [K02339; EC 2.7.7.7]
  D5067_0019820: DNA polymerase III subunit psi [K02344; EC 2.7.7.7]
  priA (D5067_0022780): primosomal protein N' [K04066; EC 5.6.2.4]
  priB (D5067_0020845): primosomal replication protein N [K02686]
  priC (D5067_0017575): primosomal replication protein N'' [K04067]
  dnaT (D5067_0019910): primosomal protein DnaT [K02317]

Name of this pathway: Homologous recombination - Enterobacter huaxiensis
KEGG pathway ehu03440
Class: Genetic Information Processing > Replication and repair
